Organism: Mus musculus (translated from human by orthology)

Regulation collected from pathway and interaction resources:
1. Binding partners, no direction known: Cd46 [HPRD, SPIKE; PMID 10741407, 16189514]; Cd9 [HPRD, SPIKE; PMID 9360996, 16189514]; Itgb1 [HPRD, SPIKE; PMID 10734060, 9360996, 16189514]

Target: Tspan4
Identifier: Q9DCK3
Protein name: Tetraspanin-4